MapMan bin: Multi-process regulation > Programmed Cell Death (PCD) system > PCD regulatory protein (NSL1)
Species: Dioscorea dumetorum
Database: MapMan bin assignment (PLAZA 5.0)
Identifier: 27.2.12
Parent bin: Multi-process regulation > Programmed Cell Death (PCD) system

Genes assigned to this bin (1):
- DDU879G0518
